# Cysteine and methionine metabolism - Campylobacter hominis
KEGG pathway cha00270
Organism: Campylobacter hominis (Prokaryotes > Bacteria > Campylobacterota > Campylobacter)
Derived from the reference map by orthology, which does not show that the pathway is active here.
Class: Metabolism > Amino acid metabolism

Cysteine and methionine are sulfur-containing amino acids. Cysteine is synthesized from serine through different pathways in different organism groups. In bacteria and plants, cysteine is converted from serine (via acetylserine) by transfer of hydrogen sulfide. In animals, methionine-derived homocysteine is used as sulfur source and its condensation product with serine (cystathionine) is converted to cysteine. Cysteine is metabolized to pyruvate in multiple routes. Methionine is an essential amino acid, which animals cannot synthesize. In bacteria and plants, methionine is synthesized from aspartate. S-Adenosylmethionine (SAM), synthesized from methionine and ATP, is a methyl group donor in many important transfer reactions including DNA methylation for regulation of gene expression. SAM may also be used to regenerate methionine in the methionine salvage pathway.

Cysteine biosynthesis, serine => cysteine (module M00021, complete in this genome):
1. L-Serine <=> O-Acetyl-L-serine. L-Serine + Acetyl-CoA <=> O-Acetyl-L-serine + CoA (R00586, EC 2.3.1.30). Catalysed by serine O-acetyltransferase: cysE (CHAB381_0927).
2. O-Acetyl-L-serine + Hydrogen sulfide => L-Cysteine. O-Acetyl-L-serine + Hydrogen sulfide <=> L-Cysteine + Acetate (R00897, EC 2.5.1.47). Catalysed by cysteine synthase: cysK (CHAB381_0889).

Methionine biosynthesis, aspartate => homoserine => methionine (module M00017, partly present):
1. L-Aspartate => 4-Phospho-L-aspartate. ATP + L-Aspartate <=> ADP + 4-Phospho-L-aspartate (R00480, EC 2.7.2.4). Catalysed by aspartate kinase: CHAB381_0999.
2. 4-Phospho-L-aspartate => L-Aspartate 4-semialdehyde. L-Aspartate 4-semialdehyde + Orthophosphate + NADP+ <=> 4-Phospho-L-aspartate + NADPH + H+ (R02291, EC 1.2.1.11). Catalysed by aspartate-semialdehyde dehydrogenase: asd (CHAB381_1243).
3. L-Aspartate 4-semialdehyde <=> L-Homoserine. L-Homoserine + NAD+ <=> L-Aspartate 4-semialdehyde + NADH + H+ (R01773, EC 1.1.1.3). Catalysed by homoserine dehydrogenase: CHAB381_0217. Alternatively: L-Homoserine + NADP+ <=> L-Aspartate 4-semialdehyde + NADPH + H+ (R01775, EC 1.1.1.3). Catalysed by homoserine dehydrogenase: CHAB381_0217.
4. L-Homoserine <=> O-Succinyl-L-homoserine. Succinyl-CoA + L-Homoserine <=> CoA + O-Succinyl-L-homoserine (R01777, EC 2.3.1.46). Catalysed by homoserine O-acetyltransferase/O-succinyltransferase: metX (CHAB381_0909).
5. O-Succinyl-L-homoserine => L-Cystathionine. Reaction R03260. No gene is listed for this step.
6. From the product of step 3: L-Homoserine => O-Phospho-L-homoserine. ATP + L-Homoserine <=> ADP + O-Phospho-L-homoserine (R01771, EC 2.7.1.39). Catalysed by homoserine kinase: thrB (CHAB381_1681).
7. O-Phospho-L-homoserine => L-Cystathionine. Reaction R13363. No gene is listed for this step.
8. L-Cystathionine => L-Homocysteine. Reaction R01286. No gene is listed for this step.
9. L-Homocysteine => L-Methionine. 5-Methyltetrahydropteroyltri-L-glutamate + L-Homocysteine <=> Tetrahydropteroyltri-L-glutamate + L-Methionine (R04405, EC 2.1.1.14). Catalysed by 5-methyltetrahydropteroyltriglutamate--homocysteine methyltransferase: CHAB381_1170.

Methionine degradation (module M00035, partly present):
1. L-Methionine => S-Adenosyl-L-methionine. Orthophosphate + Diphosphate + S-Adenosyl-L-methionine <=> ATP + L-Methionine + H2O (R00177, EC 2.5.1.6). Catalysed by S-adenosylmethionine synthetase: metK (CHAB381_1103).
2. S-Adenosyl-L-methionine => S-Adenosyl-L-homocysteine. S-Adenosyl-L-methionine + DNA cytosine <=> S-Adenosyl-L-homocysteine + 5-Methylcytosine in DNA (R04858, EC 2.1.1.37). Catalysed by DNA (cytosine-5)-methyltransferase 1: CHAB381_0056.
3. S-Adenosyl-L-homocysteine => L-Homocysteine. Reaction R00192. No gene is listed for this step.
4. L-Serine + L-Homocysteine => L-Cystathionine. Reaction R01290. No gene is listed for this step.

Further reactions:
5'-Methylthioadenosine => 5-Methylthio-D-ribose. 5'-Methylthioadenosine + H2O <=> Adenine + 5-Methylthio-D-ribose (R01401, EC 3.2.2.9). Catalysed by adenosylhomocysteine/aminodeoxyfutalosine nucleosidase: mtnN (CHAB381_0698).
5'-Methylthioadenosine => S-Methyl-5-thio-D-ribose 1-phosphate. 5'-Methylthioadenosine + Orthophosphate <=> Adenine + S-Methyl-5-thio-D-ribose 1-phosphate (R01402, EC 2.4.2.28). Catalysed by purine-nucleoside/S-methyl-5'-thioadenosine phosphorylase / adenosine deaminase: CHAB381_0713.
S-Adenosyl-L-homocysteine => S-Ribosyl-L-homocysteine. S-Adenosyl-L-homocysteine + H2O <=> S-Ribosyl-L-homocysteine + Adenine (R00194, EC 3.2.2.9). Catalysed by adenosylhomocysteine/aminodeoxyfutalosine nucleosidase: mtnN.
S-Ribosyl-L-homocysteine => L-Homocysteine. S-Ribosyl-L-homocysteine <=> (S)-4,5-Dihydroxypentane-2,3-dione + L-Homocysteine (R01291, EC 4.4.1.21). Catalysed by S-ribosylhomocysteine lyase: luxS (CHAB381_0546).
Methanethiol => L-Methionine. O-Acetyl-L-homoserine + Methanethiol <=> L-Methionine + Acetate (R00651, EC 2.5.1.49). Catalysed by O-acetylhomoserine (thiol)-lyase: CHAB381_0891.
L-Homoserine => O-Acetyl-L-homoserine. Acetyl-CoA + L-Homoserine <=> CoA + O-Acetyl-L-homoserine (R01776, EC 2.3.1.31). Catalysed by homoserine O-acetyltransferase/O-succinyltransferase: metX.
O-Acetyl-L-homoserine => L-Homocysteine. O-Acetyl-L-homoserine + Hydrogen sulfide <=> L-Homocysteine + Acetate (R01287, EC 2.5.1.49). Catalysed by O-acetylhomoserine (thiol)-lyase: CHAB381_0891.
O-Acetyl-L-homoserine => L-Homocysteine. O-Acetyl-L-homoserine + Thiosulfate + Thioredoxin + H+ <=> L-Homocysteine + Sulfite + Thioredoxin disulfide + Acetate (R02026). Catalysed by O-acetylhomoserine (thiol)-lyase: CHAB381_0891.
2-Oxobutanoate <=> (S)-2-Aminobutanoate. (S)-2-Aminobutanoate + 2-Oxoglutarate <=> 2-Oxobutanoate + L-Glutamate (R10991, EC 2.6.1.42). Catalysed by branched-chain amino acid aminotransferase: ilvE (CHAB381_1449).
3-Sulfino-L-alanine => 3-Sulfinylpyruvate. 3-Sulfino-L-alanine + 2-Oxoglutarate <=> 3-Sulfinylpyruvate + L-Glutamate (R02619, EC 2.6.1.1). Catalysed by aspartate aminotransferase: CHAB381_0928.
L-Cysteine <=> Mercaptopyruvate. L-Cysteine + 2-Oxoglutarate <=> Mercaptopyruvate + Glutamate (R00896, EC 2.6.1.1). Catalysed by aspartate aminotransferase: CHAB381_0928.
L-Cysteate <=> 3-Sulfopyruvate. L-Cysteate + 2-Oxoglutarate <=> 3-Sulfopyruvate + L-Glutamate (R02433, EC 2.6.1.1). Catalysed by aspartate aminotransferase: CHAB381_0928.
O-Phospho-L-serine <=> 3-Phosphonooxypyruvate. O-Phospho-L-serine + 2-Oxoglutarate <=> 3-Phosphonooxypyruvate + L-Glutamate (R04173, EC 2.6.1.52). Catalysed by phosphoserine aminotransferase: serC (CHAB381_1292).
3-Phosphonooxypyruvate <=> 3-Phospho-D-glycerate. 3-Phospho-D-glycerate + NAD+ <=> 3-Phosphonooxypyruvate + NADH + H+ (R01513, EC 1.1.1.95). Catalysed by D-3-phosphoglycerate dehydrogenase / 2-oxoglutarate reductase: serA (CHAB381_0480).
O-Phospho-L-serine => L-Cysteine. O-Phospho-L-serine + Hydrogen sulfide <=> L-Cysteine + Orthophosphate (R07274, EC 2.5.1.47). Catalysed by cysteine synthase: cysK.
(2R)-3-Sulfolactate <=> 3-Sulfopyruvate. (2R)-3-Sulfolactate + NAD+ <=> 3-Sulfopyruvate + NADH + H+ (R07136, EC 1.1.1.37). Catalysed by malate dehydrogenase: CHAB381_1136.

Compounds on the reference map, across all species:
S-Adenosyl-L-methionine; S-Adenosyl-L-homocysteine; Pyruvate; L-Alanine; L-Aspartate; Glutathione; Sulfate; L-Serine; L-Methionine; Sulfite; L-Cysteine; 2-Oxobutanoate; L-Homocysteine; 5'-Methylthioadenosine; 3-Phospho-D-glycerate; L-Homoserine; Hydrogen sulfide; Methanethiol; L-Aspartate 4-semialdehyde; L-Cystine; L-Cysteate; 3-Sulfino-L-alanine; D-Cysteine; Mercaptopyruvate; O-Acetyl-L-serine; O-Phospho-L-serine; O-Acetyl-L-homoserine; O-Succinyl-L-homoserine; S-Adenosylmethioninamine; 4-Methylthio-2-oxobutanoic acid; 1-Aminocyclopropane-1-carboxylate; L-Homocystine; Thiocysteine; Dehydroalanine; L-Cystathionine; (S)-2-Aminobutanoate; L-Methionine S-oxide; 4-Phospho-L-aspartate; 5-Methylthio-D-ribose; N-Formylmethionine; 3-Phosphonooxypyruvate; S-Inosyl-L-homocysteine; S-Ribosyl-L-homocysteine; S-Methyl-5-thio-D-ribose 1-phosphate; S-Methyl-5-thio-D-ribulose 1-phosphate; Nicotianamine; Aminoacyl-L-methionine; S-Glutathionyl-L-cysteine; 3-Sulfinylpyruvate; 3-Sulfopyruvate; 3-Mercaptolactate; S-Sulfo-L-cysteine; Ethylene; 3-(Methylthio)propanoate; Sulfur dioxide; 1-Deoxy-D-xylulose 5-phosphate; HSO3-; (S)-3-Sulfolactate; (2R)-3-Sulfolactate; 1,2-Dihydroxy-5-(methylthio)pent-1-en-3-one; 2,3-Diketo-5-methylthiopentyl-1-phosphate; 2-Hydroxy-3-keto-5-methylthiopentenyl-1-phosphate; N-Acyl-L-homoserine lactone; 5'-S-Methyl-5'-thioinosine; gamma-L-Glutamyl-L-2-aminobutyrate; Ophthalmate; S-Methyl-1-thio-D-xylulose 5-phosphate

Modules complete in this genome:
Cysteine biosynthesis, serine => cysteine (M00021)

Related pathways:
Glycolysis / Gluconeogenesis; Alanine, aspartate and glutamate metabolism; Glycine, serine and threonine metabolism; Valine, leucine and isoleucine biosynthesis; Taurine and hypotaurine metabolism; Glutathione metabolism; Pyruvate metabolism; Propanoate metabolism; Pantothenate and CoA biosynthesis; Terpenoid backbone biosynthesis; Sulfur metabolism
